Van Maldergem syndrome 1
Mus musculus, Rat Genome Database disease ontology annotations

A Van Maldergem syndrome that has material basis in homozygous mutation in the DCHS1 gene on chromosome 11p15.

Identifier: DOID:0080585
Synonyms: VMLDS1
Parent terms: is a Van Maldergem syndrome
Evidence codes: ISO sequence orthology

Genes annotated directly (1):
- Dchs1 (dachsous cadherin related 1): ISO from OMIM; ISO from ClinVar PMID:17576681
